# Fanconi anemia pathway - Kwoniella mangroviensis
KEGG pathway kmg03460
Organism: Kwoniella mangroviensis (Eukaryotes > Fungi > Basidiomycetes > Tremellomycetes)
Projected from a reference pathway through KEGG orthologs, so not all of it need apply to this organism.
Class: Genetic Information Processing > Replication and repair

Interactions and regulation (reference wiring, genes placed by orthology):
* I203_103398 activates I203_104472.
* The complex of I203_108047/I203_106397 + I203_104783 + I203_107266 binds I203_102281/I203_102038/I203_108206.
* I203_102474 activates I203_103978.
* I203_102474 activates I203_100533/I203_106346.
* I203_106804 activates the complex of I203_104632 + I203_106592.

Genes:
* I203_108241 (30164945): DNA polymerase zeta [K02350; EC 2.7.7.7]
* I203_107266 (30161826): DNA topoisomerase III [K03165; EC 5.6.2.1]
* I203_104546 (30160322): DNA polymerase eta [K03509; EC 2.7.7.7]
* I203_103703 (30164016): DNA polymerase kappa [K03511; EC 2.7.7.7]
* I203_104129 (30160739): DNA repair protein REV1 [K03515; EC 2.7.7.-]
* I203_100533 (30166920): DNA repair protein RAD51 [K04482]
* I203_106346 (30167436): DNA repair protein RAD51 [K04482]
* I203_104472 (30160397): serine/threonine-protein kinase ATR [K06640; EC 2.7.11.1]
* I203_102281 (30163295): replication factor A1 [K07466]
* I203_104632 (30160234): DNA mismatch repair protein MLH1 [K08734]
* I203_102474 (30166404): breast cancer 2 susceptibility protein [K08775]
* I203_108343 (30165049): crossover junction endonuclease MUS81 [K08991; EC 3.1.22.-]
* I203_102038 (30163046): replication factor A2 [K10739]
* I203_108206 (30164913): replication factor A3 [K10740]
* I203_100932 (30162384): DNA excision repair protein ERCC-4 [K10848; EC 3.1.-.-]
* I203_100193 (30165748): DNA excision repair protein ERCC-1 [K10849]
* I203_106592 (30166724): DNA mismatch repair protein PMS2 [K10858]
* I203_103978 (30166096): RAD51-like protein 2 [K10870]
* I203_108047 (30164754): bloom syndrome protein [K10901; EC 5.6.2.4]
* I203_106397 (30167486): bloom syndrome protein [K10901; EC 5.6.2.4]
* I203_104783 (30160087): RecQ-mediated genome instability protein 1 [K10990]
* I203_103398 (30165918): telomere length regulation protein [K11137]
* I203_103955 (30166074): structure-specific endonuclease subunit SLX1 [K15078; EC 3.6.1.-]
* I203_101853 (30162862): WD repeat-containing protein 48 [K15361]
* I203_106804 (30167704): fanconi-associated nuclease 1 [K15363; EC 3.1.21.-, 3.1.4.1]
